Lipoprotein biosynthesis (diacylglyceryl transfer) in Corynebacterium testudinoris

Class: Protein modification. Proteins placed by automatic annotation (unreviewed entries).

Member: phosphatidylglycerol--prolipoprotein diacylglyceryl transferase (EC 2.5.1.145). Genes: lgt (CTEST_08655, A0A0G3H712)
  L-cysteinyl-[prolipoprotein] + a 1,2-diacyl-sn-glycero-3-phospho-(1'-sn-glycerol) = an S-1,2-diacyl-sn-glyceryl-L-cysteinyl-[prolipoprotein] + sn-glycerol 1-phosphate + H(+) [RHEA:56712]
